A KEGG organism pathway
Organism: Bacterium AB1 (Prokaryotes > Bacteria > unclassified Bacteria)
Genes are placed on KEGG's reference pathway by orthology. The organism may not use every step.
Only part of this genome's gene assignments is listed here.

## Interactions and regulation (reference wiring, genes placed by orthology)
beta-Lactam antibiotics inhibits the complex of mdtC + czcB.

## Genes
czcB (AB837_00308): membrane fusion protein, multidrug efflux system [K03585]
mdtC (AB837_00309): multidrug efflux pump [K18138]

This pathway is beta-Lactam resistance - Bacterium AB1.
KEGG pathway baab01501
Class: Human Diseases > Drug resistance: antimicrobial
